Tyrosine metabolism - Mesorhizobium onobrychidis
KEGG pathway moh00350
Organism: Mesorhizobium onobrychidis (Prokaryotes > Bacteria > Alphaproteobacteria > Mesorhizobium)
The steps and any description are KEGG's general ones. This genome's genes are matched to them by orthology.
Class: Metabolism > Amino acid metabolism

Tyrosine degradation, tyrosine => homogentisate (module M00044, partly present):
(1) L-Tyrosine <=> 3-(4-Hydroxyphenyl)pyruvate. L-Tyrosine + 2-Oxoglutarate <=> 3-(4-Hydroxyphenyl)pyruvate + L-Glutamate (R00734, EC 2.6.1.1, 2.6.1.9). Catalysed by aspartate aminotransferase: IHQ72_12400, IHQ72_34590, IHQ72_34650; aspartate aminotransferase: IHQ72_22065; histidinol-phosphate aminotransferase: IHQ72_07325, IHQ72_26260.
(2) 3-(4-Hydroxyphenyl)pyruvate => Homogentisate. 3-(4-Hydroxyphenyl)pyruvate + Oxygen <=> Homogentisate + CO2 (R02521, EC 1.13.11.27). Catalysed by 4-hydroxyphenylpyruvate dioxygenase: hppD (IHQ72_24735).
(3) Homogentisate => 4-Maleylacetoacetate. Homogentisate + Oxygen <=> 4-Maleylacetoacetate (R02519, EC 1.13.11.5). Catalysed by homogentisate 1,2-dioxygenase: IHQ72_24760.
(4) 4-Maleylacetoacetate <=> 4-Fumarylacetoacetate (R03181, EC 5.2.1.2). Catalysed by maleylacetoacetate isomerase: maiA (IHQ72_18570).
(5) 4-Fumarylacetoacetate => Acetoacetate + Fumarate. Acetoacetate + Fumarate <=> 4-Fumarylacetoacetate + H2O (R01364, EC 3.7.1.2). Catalysed by fumarylacetoacetate (FAA) hydrolase: IHQ72_24750.

Further reactions:
3,4-Dihydroxy-L-phenylalanine => Dopamine. 3,4-Dihydroxy-L-phenylalanine <=> Dopamine + CO2 (R02080, EC 4.1.1.28). Catalysed by aromatic-L-amino-acid/L-tryptophan decarboxylase: IHQ72_03800, IHQ72_20410.
L-Tyrosine => Tyramine. L-Tyrosine <=> Tyramine + CO2 (R00736, EC 4.1.1.28). Catalysed by aromatic-L-amino-acid/L-tryptophan decarboxylase: IHQ72_03800, IHQ72_20410.
Tyramine => 4-Hydroxyphenylacetaldehyde. Tyramine + H2O + Oxygen <=> 4-Hydroxyphenylacetaldehyde + Ammonia + Hydrogen peroxide (R02382, EC 1.4.3.4). Catalysed by monoamine oxidase: IHQ72_04190, IHQ72_06825.
3-Fumarylpyruvate => Pyruvate + Fumarate. 3-Fumarylpyruvate + H2O <=> Fumarate + Pyruvate (R01085, EC 3.7.1.20). Catalysed by fumarylpyruvate hydrolase: IHQ72_30205.
2,4-Dihydroxyhept-2-enedioate => Succinate semialdehyde. Succinate semialdehyde + Pyruvate <=> 2,4-Dihydroxyhept-2-enedioate (R01647, EC 4.1.2.52). Catalysed by 4-hydroxy-2-oxoheptanedioate aldolase: IHQ72_23395.
Succinate semialdehyde => Succinate. Succinate semialdehyde + NAD+ + H2O <=> Succinate + NADH + H+ (R00713, EC 1.2.1.16). Catalysed by succinate-semialdehyde dehydrogenase / glutarate-semialdehyde dehydrogenase: IHQ72_13965, IHQ72_18290, IHQ72_21105, IHQ72_32790.
Succinate semialdehyde => Succinate. Succinate semialdehyde + NADP+ + H2O <=> Succinate + NADPH + H+ (R00714, EC 1.2.1.16, 1.2.1.79). Catalysed by succinate-semialdehyde dehydrogenase / glutarate-semialdehyde dehydrogenase: IHQ72_13965, IHQ72_18290, IHQ72_21105, IHQ72_32790.
Dopamine => 3,4-Dihydroxyphenylacetaldehyde. Dopamine + H2O + Oxygen <=> 3,4-Dihydroxyphenylacetaldehyde + Ammonia + Hydrogen peroxide (R04300, EC 1.4.3.4). Catalysed by monoamine oxidase: IHQ72_04190, IHQ72_06825.
3-Methoxytyramine => 3-Methoxy-4-hydroxyphenylacetaldehyde. 3-Methoxytyramine + H2O + Oxygen <=> 3-Methoxy-4-hydroxyphenylacetaldehyde + Hydrogen peroxide + Ammonia (R04890, EC 1.4.3.4). Catalysed by monoamine oxidase: IHQ72_04190, IHQ72_06825.
L-Noradrenaline => 3,4-Dihydroxymandelaldehyde. L-Noradrenaline + H2O + Oxygen <=> 3,4-Dihydroxymandelaldehyde + Ammonia + Hydrogen peroxide (R02532, EC 1.4.3.4). Catalysed by monoamine oxidase: IHQ72_04190, IHQ72_06825.
L-Normetanephrine => 3-Methoxy-4-hydroxyphenylglycolaldehyde. L-Normetanephrine + H2O + Oxygen <=> 3-Methoxy-4-hydroxyphenylglycolaldehyde + Ammonia + Hydrogen peroxide (R04893, EC 1.4.3.4). Catalysed by monoamine oxidase: IHQ72_04190, IHQ72_06825.
L-Adrenaline => 3,4-Dihydroxymandelaldehyde. L-Adrenaline + H2O + Oxygen <=> 3,4-Dihydroxymandelaldehyde + Methylamine + Hydrogen peroxide (R02919, EC 1.4.3.4). Catalysed by monoamine oxidase: IHQ72_04190, IHQ72_06825.
L-Metanephrine => 3-Methoxy-4-hydroxyphenylglycolaldehyde. L-Metanephrine + H2O + Oxygen <=> 3-Methoxy-4-hydroxyphenylglycolaldehyde + Hydrogen peroxide + Methylamine (R04894, EC 1.4.3.4). Catalysed by monoamine oxidase: IHQ72_04190, IHQ72_06825.
3,4-Dihydroxyphenylethyleneglycol <=> 3,4-Dihydroxymandelaldehyde. 3,4-Dihydroxyphenylethyleneglycol + NAD+ <=> 3,4-Dihydroxymandelaldehyde + NADH + H+ (R04880, EC 1.1.1.1). Catalysed by S-(hydroxymethyl)glutathione dehydrogenase / alcohol dehydrogenase: IHQ72_19760; alcohol dehydrogenase, propanol-preferring: IHQ72_18565.
